Organism: Nonlabens arenilitoris. Proteins placed by automatic annotation (unreviewed entries).

Sub-pathway: 2-amino-4-hydroxy-6-hydroxymethyl-7,8-dihydropteridine diphosphate from 7,8-dihydroneopterin triphosphate
Step 3 of 4: dihydroneopterin aldolase (EC 4.1.2.25). Genes: BST92_05895 (A0A2S7UAQ1)
  7,8-dihydroneopterin = 6-hydroxymethyl-7,8-dihydropterin + glycolaldehyde [RHEA:10540]

Sub-pathway: 7,8-dihydrofolate from 2-amino-4-hydroxy-6-hydroxymethyl-7,8-dihydropteridine diphosphate and 4-aminobenzoate
Step 1 of 2: dihydropteroate synthase (EC 2.5.1.15). Genes: BST92_08830 (A0A2S7UCP6)
  (7,8-dihydropterin-6-yl)methyl diphosphate + 4-aminobenzoate = 7,8-dihydropteroate + diphosphate [RHEA:19949]

Not placed at a step:
Other members. Genes: BST92_04495 (A0A2S7U8G5), BST92_04830 (A0A2S7U8N8)

Pathway: tetrahydrofolate biosynthesis (cofactor biosynthesis) in Nonlabens arenilitoris.
